Organism: Nonomuraea terrae. Proteins placed by automatic annotation (unreviewed entries).

Sub-pathway: carbamoyl phosphate from L-arginine
Step 1 of 2: arginine deiminase (EC 3.5.3.6). Genes: arcA (E1286_45565, A0A4R4XIS6), arcA (E1286_05865, A0A4R4Z7K0)
  L-arginine + H2O = L-citrulline + NH4(+) [RHEA:19597]

Pathway: L-arginine degradation via ADI pathway (amino-acid degradation) in Nonomuraea terrae.
